A KEGG organism pathway
Organism: Wenzhouxiangella sp. AB-CW3 (Prokaryotes > Bacteria > other Gammaproteobacteria > Wenzhouxiangella)
Genes are placed on KEGG's reference pathway by orthology. The organism may not use every step.

## Genes
  rpsA (IC757_11440): 30S ribosomal protein S1 [K02945]
  rpsB (IC757_02250): 30S ribosomal protein S2 [K02967]
  rpsC (IC757_04355): 30S ribosomal protein S3 [K02982]
  rpsD (IC757_04445): 30S ribosomal protein S4 [K02986]
  rpsE (IC757_04410): 30S ribosomal protein S5 [K02988]
  rpsF (IC757_07040): 30S ribosomal protein S6 [K02990]
  rpsG (IC757_04305): 30S ribosomal protein S7 [K02992]
  rpsH (IC757_04395): 30S ribosomal protein S8 [K02994]
  rpsI (IC757_12130): 30S ribosomal protein S9 [K02996]
  rpsJ (IC757_04320): 30S ribosomal protein S10 [K02946]
  rpsK (IC757_04440): 30S ribosomal protein S11 [K02948]
  rpsL (IC757_04300): 30S ribosomal protein S12 [K02950]
  rpsM (IC757_04435): 30S ribosomal protein S13 [K02952]
  rpsN (IC757_04390): 30S ribosomal protein S14 [K02954]
  rpsO (IC757_11870): 30S ribosomal protein S15 [K02956]
  rpsP (IC757_04925): 30S ribosomal protein S16 [K02959]
  rpsQ (IC757_04370): 30S ribosomal protein S17 [K02961]
  rpsR (IC757_07045): 30S ribosomal protein S18 [K02963]
  rpsS (IC757_04345): 30S ribosomal protein S19 [K02965]
  rpsT (IC757_05635): 30S ribosomal protein S20 [K02968]
  rpsU (IC757_01405): 30S ribosomal protein S21 [K02970]
  rplA (IC757_04275): 50S ribosomal protein L1 [K02863]
  rplB (IC757_04340): 50S ribosomal protein L2 [K02886]
  rplC (IC757_04325): 50S ribosomal protein L3 [K02906]
  rplD (IC757_04330): 50S ribosomal protein L4 [K02926]
  rplE (IC757_04385): 50S ribosomal protein L5 [K02931]
  rplF (IC757_04400): 50S ribosomal protein L6 [K02933]
  rplL (IC757_04285): 50S ribosomal protein L7/L12 [K02935]
  rplI (IC757_07050): 50S ribosomal protein L9 [K02939]
  rplJ (IC757_04280): 50S ribosomal protein L10 [K02864]
  rplK (IC757_04270): 50S ribosomal protein L11 [K02867]
  rplM (IC757_12135): 50S ribosomal protein L13 [K02871]
  rplN (IC757_04375): 50S ribosomal protein L14 [K02874]
  rplO (IC757_04420): 50S ribosomal protein L15 [K02876]
  rplP (IC757_04360): 50S ribosomal protein L16 [K02878]
  rplQ (IC757_04455): 50S ribosomal protein L17 [K02879]
  rplR (IC757_04405): 50S ribosomal protein L18 [K02881]
  rplS (IC757_05105): 50S ribosomal protein L19 [K02884]
  rplT (IC757_07595): 50S ribosomal protein L20 [K02887]
  rplU (IC757_05620): 50S ribosomal protein L21 [K02888]
  rplV (IC757_04350): 50S ribosomal protein L22 [K02890]
  rplW (IC757_04335): 50S ribosomal protein L23 [K02892]
  rplX (IC757_04380): 50S ribosomal protein L24 [K02895]
  IC757_05685: 50S ribosomal protein L25/general stress protein Ctc [K02897]
  rpmA (IC757_05625): 50S ribosomal protein L27 [K02899]
  rpmB (IC757_00340): 50S ribosomal protein L28 [K02902]
  rpmC (IC757_04365): 50S ribosomal protein L29 [K02904]
  rpmD (IC757_04415): 50S ribosomal protein L30 [K02907]
  IC757_01165: type B 50S ribosomal protein L31 [K02909]
  rpmF (IC757_07820): 50S ribosomal protein L32 [K02911]
  rpmG (IC757_00345): 50S ribosomal protein L33 [K02913]
  rpmH (IC757_16630): 50S ribosomal protein L34 [K02914]
  rpmI (IC757_07590): 50S ribosomal protein L35 [K02916]
  rpmJ (IC757_04430): 50S ribosomal protein L36 [K02919]
  IC757_00625: 16S ribosomal RNA [K01977]
  rrf (IC757_00645): 5S ribosomal RNA [K01985]

Name of this pathway: Ribosome - Wenzhouxiangella sp. AB-CW3
KEGG pathway wez03010
Class: Genetic Information Processing > Translation
